MapMan bin: Protein biosynthesis > ribosome biogenesis > large ribosomal subunit (LSU) > LSU proteome > component RPL10
Species: Ceratophyllum demersum
Database: MapMan bin assignment (PLAZA 5.0)
Identifier: 17.1.2.1.9
Parent bin: Protein biosynthesis > ribosome biogenesis > large ribosomal subunit (LSU) > LSU proteome

Genes assigned to this bin (3):
- CDE02G2872
- CDE02G4451
- CDE06G2621
